Organism: Nonomuraea aridisoli. Proteins placed by automatic annotation (unreviewed entries).

Other members. Genes: lspA (C1J01_45540, A0A2W2DIE3)

Pathway: lipoprotein biosynthesis (signal peptide cleavage) (protein modification) in Nonomuraea aridisoli.
